Regulon: 676752194 targets
Species: Sisymbrium irio
Database: PlantRegMap
Method: promoter motif matches that lie in conserved elements or pass the FunTFBS conservation filter

Targets with a functional binding site (FunTFBS) (9):
676732602, 676744336, 676746414, 676749082, 676749702, 676757880, 676764604, 676768136, 676794472

Targets with a motif in a conserved element (55):
676743880, 676775128, 676767286, 676733128, 676764584, 676762526, 676755274, 676789360, 676756822, 676755970, 676756560, 676762020, 676728258, 676749932, 676734616, 676752834, 676715064, 676759600, 676752150, 676738720, 676723280, 676739354, 676788980, 676765106, 676721284,
676767246, 676762082, 676746128, 676754574, 676758420, 676747624, 676772162, 676757712, 676730764, 676776098, 676734644, 676762668, 676781672, 676742116, 676763222, 676733452, 676734780, 676730880, 676771776, 676782344, 676757710, 676734728, 676784214, 676709704, 676765108,
676783552, 676757398, 676790486, 676739766, 676726906
